Chorismate biosynthesis in Enterococcus italicus DSM 15952

Class: Metabolic intermediate biosynthesis. Proteins placed by automatic annotation (unreviewed entries).

Sub-pathway: chorismate from D-erythrose 4-phosphate and phosphoenolpyruvate
Step 1 of 7: 3-deoxy-7-phosphoheptulonate synthase (EC 2.5.1.54). Genes: aroF2 (HMPREF9088_1355, E6LG65)
  D-erythrose 4-phosphate + phosphoenolpyruvate + H2O = 7-phospho-2-dehydro-3-deoxy-D-arabino-heptonate + phosphate [RHEA:14717]
Step 2 of 7: 3-dehydroquinate synthase (EC 4.2.3.4). Genes: aroB (HMPREF9088_1260, E6LFX0)
  7-phospho-2-dehydro-3-deoxy-D-arabino-heptonate = 3-dehydroquinate + phosphate [RHEA:21968]
Step 3 of 7: 3-dehydroquinate dehydratase (EC 4.2.1.10). Genes: aroD (HMPREF9088_0027, E6LCD7)
  3-dehydroquinate = 3-dehydroshikimate + H2O [RHEA:21096]
Step 4 of 7: shikimate dehydrogenase (NADP(+)) (EC 1.1.1.25); quinate/shikimate dehydrogenase [NAD(P)(+)] (EC 1.1.1.282); quinate/shikimate dehydrogenase (NAD(+)) (EC 1.1.1.24). Genes: aroE (HMPREF9088_1262, E6LFX2)
  shikimate + NADP(+) = 3-dehydroshikimate + NADPH + H(+) [RHEA:17737]
  shikimate + NAD(+) = 3-dehydroshikimate + NADH + H(+) [RHEA:17741]
  L-quinate + NAD(+) = 3-dehydroquinate + NADH + H(+) [RHEA:22364]
Step 5 of 7: shikimate kinase (EC 2.7.1.71). Genes: aroK (HMPREF9088_1256, E6LFW6)
  shikimate + ATP = 3-phosphoshikimate + ADP + H(+) [RHEA:13121]
Step 6 of 7: 3-phosphoshikimate 1-carboxyvinyltransferase (EC 2.5.1.19). Genes: aroA (HMPREF9088_1257, E6LFW7)
  3-phosphoshikimate + phosphoenolpyruvate = 5-O-(1-carboxyvinyl)-3-phosphoshikimate + phosphate [RHEA:21256]
Step 7 of 7: chorismate synthase (EC 4.2.3.5). Genes: aroC (HMPREF9088_1259, E6LFW9)
  5-O-(1-carboxyvinyl)-3-phosphoshikimate = chorismate + phosphate [RHEA:21020]
